Organism: Arenimonas metalli CF5-1. Proteins placed by automatic annotation (unreviewed entries).

Sub-pathway: GMP from XMP (L-Gln route)
Step 1 of 1: GMP synthase (glutamine-hydrolyzing) (EC 6.3.5.2). Genes: guaA (N787_02190, A0A091BS29)
  XMP + L-glutamine + ATP + H2O = GMP + L-glutamate + AMP + diphosphate + 2 H(+) [RHEA:11680]

Pathway: GMP biosynthesis (purine metabolism) in Arenimonas metalli CF5-1.
